Organism: Micromonospora wenchangensis. Proteins placed by automatic annotation (unreviewed entries).

Sub-pathway: D-glyceraldehyde 3-phosphate and acetaldehyde from 2-deoxy-alpha-D-ribose 1-phosphate
Step 2 of 2: deoxyribose-phosphate aldolase (EC 4.1.2.4). Genes: deoC (B5D80_24355, A0A246RGD0)
  2-deoxy-D-ribose 5-phosphate = D-glyceraldehyde 3-phosphate + acetaldehyde [RHEA:12821]

Pathway: 2-deoxy-D-ribose 1-phosphate degradation (carbohydrate degradation) in Micromonospora wenchangensis.
